L-isoleucine biosynthesis in Novosphingobium chloroacetimidivorans

Class: Amino-acid biosynthesis. Proteins placed by automatic annotation (unreviewed entries).

Sub-pathway: L-isoleucine from 2-oxobutanoate
Step 1 of 4: acetolactate synthase (EC 2.2.1.6). Genes: HNO88_003813 (A0A7W7KCU5), HNO88_003814 (A0A7W7KCX7)
  2 pyruvate + H(+) = (2S)-2-acetolactate + CO2 [RHEA:25249]
Step 2 of 4: ketol-acid reductoisomerase (NADP(+)) (EC 1.1.1.86); ketol-acid reductoisomerase [NAD(P)(+)] (EC 1.1.1.383). Genes: ilvC (HNO88_003812, A0A7W7KDX6)
  (2R)-2,3-dihydroxy-3-methylbutanoate + NADP(+) = (2S)-2-acetolactate + NADPH + H(+) [RHEA:22068]
  (2R,3R)-2,3-dihydroxy-3-methylpentanoate + NADP(+) = (S)-2-ethyl-2-hydroxy-3-oxobutanoate + NADPH + H(+) [RHEA:13493]
Step 3 of 4: dihydroxy-acid dehydratase (EC 4.2.1.9). Genes: ilvD (HNO88_000362, A0A7W7K6B5)
  (2R,3R)-2,3-dihydroxy-3-methylpentanoate = (S)-3-methyl-2-oxopentanoate + H2O [RHEA:27694]
  (2R)-2,3-dihydroxy-3-methylbutanoate = 3-methyl-2-oxobutanoate + H2O [RHEA:24809]
Step 4 of 4: branched-chain-amino-acid transaminase (EC 2.6.1.42). Genes: HNO88_002816 (A0A7W7KAY7)
  L-leucine + 2-oxoglutarate = 4-methyl-2-oxopentanoate + L-glutamate [RHEA:18321]
  L-valine + 2-oxoglutarate = 3-methyl-2-oxobutanoate + L-glutamate [RHEA:24813]
  L-isoleucine + 2-oxoglutarate = (S)-3-methyl-2-oxopentanoate + L-glutamate [RHEA:24801]
